IgSF CAM signaling - Mugil cephalus (flathead mullet) (part 1 of 2)
KEGG pathway mcep04517
Organism: Mugil cephalus (flathead mullet) (Eukaryotes > Animals > Fishes > other Teleostei)
The steps and any description are KEGG's general ones. This genome's genes are matched to them by orthology.

Interactions and regulation (reference wiring, genes placed by orthology):
- Key: -> activation, -| inhibition, => induced expression, =| repressed expression, --- binding, -+- dissociation, ..> indirect effect, -/- lost interaction, ... state change.
- ank2a --- sptbn1 group (sptbn1, sptbn4a, sptbn5, sptan1, sptbn2, 125013406 [SPTBN1_4_5], 125018489 [SPTBN1_4_5])
- f11r.1 --- f11r.1
- f11r.1 -> 125023816 [AF6]; rapgef6/rapgef2b; the complex of 124995993 [PARD3]/125011240 [PARD3] + pard6a/pard6b/pard6gb + prkci; tjp1a group (tjp1a, tjp1b, tjp2a, 125011573 [TJP2])
- rapgef6/rapgef2b -> 125006269 [RAP1A]/125006718 [RAP1A]/124999895 [RAP1B]
- 125023816 [AF6] -> 125006269 [RAP1A]/125006718 [RAP1A]/124999895 [RAP1B]
- ezrb/ezra --- actb2 group (actb2, 125003914 [ACTB_G1], 125012012 [ACTB_G1], 125012801 [ACTB_G1], 125012829 [ACTB_G1])
- ntn1b group (ntn1b, ntn1a, ntn5, ntn2) --- dcc
- dcc -> ptk2aa/125016724 [PTK2]; nck1b; pak1; plcg1/plcg2/125009887 [PLCG1]
- ptk2aa/125016724 [PTK2] -> fynb group (fynb, fyna, src, 125006668 [SRC])
- fynb group -> rhoab group (rhoab, rhoca, 125006645 [RHOA], 125011903 [RHOA], 125011912 [RHOA])
- plcg1/plcg2/125009887 [PLCG1] -> D-myo-Inositol 1,4,5-trisphosphate
- pak1 -> cdc42l group (cdc42l, 125006588 [CDC42], 125020027 [CDC42], 125021012 [CDC42]); 124998073 [RAC1]/125023006 [RAC1]
- nck1b -> cdc42l group; 124998073 [RAC1]/125023006 [RAC1]
- ntn1b group --- the complex of unc5cb group (unc5cb, unc5a, unc5db, unc5b, 124996606 [UNC5], 125012653 [UNC5]) + dcc
- the complex of unc5cb group + dcc -> ptpn11a/ptpn11b
- src/125006668 [SRC] -> the complex of unc5cb group + dcc (phosphorylation)
- ptk2aa/125016724 [PTK2] -> the complex of unc5cb group + dcc (phosphorylation)
- itga5 group (itga5, itgb3a, 125006891 [ITGA5], 125022881 [ITGB3]) --- f11r.1
- 125004648 [ITGAL] group (125004648 [ITGAL], 125017419 [ITGB2], 125017420 [ITGB2], 125017421 [ITGB2], 125017422 [ITGB2], 125017423 [ITGB2]) --- f11r.1
- jam2a group (jam2a, jam2b, jam3a, jam3b) --- jam2a/jam2b
- jam2a/jam2b -> the complex of 124995993 [PARD3]/125011240 [PARD3] + pard6a/pard6b/pard6gb + prkci; tjp1a group
- itga4 group (itga4, itgb1a, 125010703 [ITGB1], 125010704 [ITGB1]) --- jam2a/jam2b
- jam2a group --- jam3a/jam3b
- jam3a/jam3b -> the complex of 124995993 [PARD3]/125011240 [PARD3] + pard6a/pard6b/pard6gb + prkci; tjp1a group
- vsig8a/vsig8b/cxadr --- jam3a/jam3b
- 125022017 [ITGAM] group (125022017 [ITGAM], 125022019 [ITGAM], 125022830 [ITGAM], 125017419 [ITGB2], 125017420 [ITGB2], 125017421 [ITGB2], 125017422 [ITGB2], 125017423 [ITGB2]) --- jam3a/jam3b
- l1cama/125010886 [L1CAM] --- l1cama/125010886 [L1CAM]
- l1cama/125010886 [L1CAM] -> kdr; fgfr1a/124996417 [FGFR1]; the complex of nrp1a/125010409 [NRP1] + plxna4 group (plxna4, plxna2, plxna3, 125006657 [PLXNA], 125006758 [PLXNA], 125013276 [PLXNA]); ank2a; ezrb/ezra; map2/125000849 [MAP2]
- map2/125000849 [MAP2] --- tuba1a group (tuba1a, tuba5, tubb6, tubb4bl, tubb1, tubb2b, tubb5, 124997119 [TUBA], 124997127 [TUBA], 125000661 [TUBA], si:ch211-114n24.6, 125000663 [TUBA], 125011438 [TUBA], 125013694 [TUBA], 125017250 [TUBA], 125017251 [TUBA], 125017452 [TUBA], 125003971 [TUBB], 125005699 [TUBB], 125009293 [TUBB], 125011110 [TUBB], 125020584 [TUBB])
- cntn1b/cntn1a/cntn2 --- l1cama/125010886 [L1CAM]
- gldn --- nfasca/125017851 [NFASC]
- nfasca/125017851 [NFASC] -> ank2a; ezrb/ezra; scn8ab/scn8aa
- slit1b/slit1a/slit2 --- robo1 group (robo1, robo2, 125021441 [ROBO1], 125021704 [ROBO2])
- robo1 group -> srgap2 group (srgap2, srgap3, arhgap4b, srgap1a, 124999793 [SRGAP], 125006684 [SRGAP]); abl1
- robo1 group -| akt3b group (akt3b, akt2, akt3a, akt1, 125020875 [AKT])
- abl1 -| ctnnb1/125019954 [CTNNB1] (phosphorylation)
- ctnnb1/125019954 [CTNNB1] --- cdh2/125009277 [CDH2]
- srgap2 group -| cdc42l group; rhoab group
- akt3b group -| gsk3ba (phosphorylation)
- gsk3ba -| ctnnb1/125019954 [CTNNB1] (phosphorylation)
- robo3 -> robo1 group
- 125017419 [ITGB2] group (125017419 [ITGB2], 125017420 [ITGB2], 125017421 [ITGB2], 125017422 [ITGB2], 125017423 [ITGB2]) --- jam3a/jam3b
- itga5 group --- jam3a/jam3b
- igsf5b/igsf5a --- igsf5b/igsf5a
- igsf5b/igsf5a -> magi1b/124996960 [AIP3]
- jam3a/jam3b --- vsig8a/vsig8b/cxadr
- vsig8a/vsig8b/cxadr -> tjp1a/tjp1b; si:dkey-92j12.5/125010967 [MPDZ]; magi1b/124996960 [AIP3]; rapgef6
- magi1b/124996960 [AIP3] -> 125006269 [RAP1A]/125006718 [RAP1A]/124999895 [RAP1B]
- rapgef6 -> 125006269 [RAP1A]/125006718 [RAP1A]/124999895 [RAP1B]
- vsig8a/vsig8b/cxadr --- vsig8a/vsig8b/cxadr
- the complex of cntnap1 + cntn1b/cntn1a --- nfasca/125017851 [NFASC]
- slit2 --- robo2/125021704 [ROBO2]
- robo2/125021704 [ROBO2] -| nck1b
- robo2/125021704 [ROBO2] -> srgap2 group
- srgap2 group -| the complex of myh9a group (myh9a, myh11a, 124997441 [MYH9s], 124997695 [MYH9s], 124998253 [MYH9s], 125003663 [MYH9s]) + myl12.1 group (myl12.1, myl12.2, myl9b, myl6, zgc:153867)
- nck1b -> the complex of waslb/wasla/si:dkey-197j19.6 + pak4 group (pak4, pak1, pak2b, pak5, 124998882 [PAK6], 125023286 [PAK6], 125024123 [PAK2], 125020984 [PAK3])
- the complex of waslb/wasla/si:dkey-197j19.6 + pak4 group -> actb2 group
- nphs1 -> nck1b
- esamb/esama --- esamb/esama
- esamb/esama -> magi1b/124996960 [AIP3]
- clmpb --- clmpb
- clmpb -> tjp1a/tjp1b
- cntn1b/cntn1a --- cntn1b/cntn1a
- cntn1b/cntn1a -> fynb/fyna
- nfasca/125017851 [NFASC] --- cntn1b/cntn1a
- l1cama/125010886 [L1CAM] --- cntn1b/cntn1a
- ptprz1b/ptprz1a --- cntn1b/cntn1a
- cntn2 --- cntn2
- cntn2 -> kcna1b group (kcna1b, kcna1a, kcna2b, kcna4, 125007125 [KCNA2], 125014768 [KCNA6]); lyn
- cntnap1 -> cntn1b/cntn1a
- slit2 --- the complex of robo1/125021441 [ROBO1] + robo4
- the complex of robo1/125021441 [ROBO1] + robo4 -> unc5cb group; cdc42l group; pxnb/125006662 [PXN]; git1
- unc5cb group -| kdr
- git1 -| arf6a/arf6b
- arf6a/arf6b -> 124998073 [RAC1]/125023006 [RAC1]
- pxnb/125006662 [PXN] -| arf6a/arf6b
- cdc42l group -> baiap2a/baiap2b/zgc:158689
- baiap2a/baiap2b/zgc:158689 -> actb2 group (indirect effect)
- ptprdb group (ptprdb, ptprfa, ptprsa, 125005177 [PTPRD], 125010559 [PTPRF], 125010249 [PTPRS]) --- ptprdb group
- ptprdb group -> ppfia3 group (ppfia3, ppfia2, ppfia1, ppfia4, 125022165 [PPFIA]); caska/125000618 [CASK]; triob/trioa
- ppfia3 group -> rims1b/125018738 [RIMS1]; git1; grip1/grip2b/124995828 [GRIP]
- triob/trioa -> rhoab group; 124998073 [RAC1]/125023006 [RAC1]
- lrfn5b/lrfn5a --- ptprdb group
- lrrc4ba/lrrc4bb --- ptprdb group
- lrrc4cb/lrrc4ca --- ptprfa/125010559 [PTPRF]
- ncam1b group (ncam1b, ncam3, ncam1a, 125000873 [NCAM]) --- cntn2
- l1cama/125010886 [L1CAM] --- cntn2
- appa/125018012 [APP] --- cntn2
- ptprz1b/ptprz1a --- cntn2
- cntnap2a/cntnap2b -> cntn2
- nphs1 --- nphs1; kirrel1b group (kirrel1b, kirrel3b, kirrel1a, kirrel2)
- kirrel1b group -> 124998750 [CD2AP]; tjp1a/tjp1b; nck1b/125017680 [NCK2]; the complex of 124995993 [PARD3]/125011240 [PARD3] + pard6a/pard6b/pard6gb + prkci; caska/125000618 [CASK]
- nck1b/125017680 [NCK2] -> waslb/wasla/si:dkey-197j19.6 (indirect effect)
- waslb/wasla/si:dkey-197j19.6 -> arpc5b group (arpc5b, arpc4, arpc3, arpc1a, arpc1b, actr3b, actr3, arpc2, 125010132 [ARPC5], 125007008 [ARPC4], zgc:86896, 125000957 [ACTR3], zgc:101810, 125018671 [ACTR2]) (indirect effect)
- arpc5b group -> actb2 group
- tjp1a/tjp1b -> magi1b/124996960 [AIP3] (indirect effect)
- magi1b/124996960 [AIP3] -> actb2 group
- 124998750 [CD2AP] -> nphs2 (indirect effect)
- nphs2 -> trpc6b/trpc6a; actb2 group
- nphs1 -> 124998750 [CD2AP]; tjp1a/tjp1b; nck1b/125017680 [NCK2]; the complex of 124995993 [PARD3]/125011240 [PARD3] + pard6a/pard6b/pard6gb + prkci
- kirrel1b group --- nphs1; kirrel1b group
- ntrk3b/125015523 [NTRK3] --- ptprsa/125010249 [PTPRS]
- ptprsa/125010249 [PTPRS] -> ctnnb1/125019954 [CTNNB1] (dephosphorylation)
- ctnnb1/125019954 [CTNNB1] --- cdh1/si:dkey-30c15.12/125018797 [CDH1]
- lrrtm4l1 group (lrrtm4l1, lrrtm4l2, 124996878 [LRRTM4], 125011672 [LRRTM4]) --- ptprsa/125010249 [PTPRS]
- slitrk5 group (slitrk5, slitrk5b, slitrk6, slitrk2, 125000966 [SLITRK1]) --- ptprsa/125010249 [PTPRS]
- il1rapl2/il1rapl1a/125000864 [IL1RAPL] --- ptprdb/125005177 [PTPRD]
- ptprdb/125005177 [PTPRD] -> mtss2b group (mtss2b, mtss1, mtss1la, 125016185 [MTSS1], 125019798 [MTSS1])
- 125013951 [IL1RAP] --- ptprdb/125005177 [PTPRD]
- nlgn4xa group (nlgn4xa, nlgn2a, nlgn3a, nlgn1, nlgn2b, nlgn3b, 125018121 [NLGN]) --- ptprdb/125005177 [PTPRD]
- mpz --- mpz
- mpz -> pmp22a/pmp22b; mbpa/125016684 [MBP]/125016685 [MBP]
- rhoca group (rhoab, rhoca, 125006645 [RHOA], 125011903 [RHOA], 125011912 [RHOA], 124998073 [RAC1], 125023006 [RAC1]) -> ptk2aa/125016724 [PTK2]; bcar1; pxnb/125006662 [PXN]; mylk5 group (mylk5, mylk4b, mylk4a, 125022708 [MYLK]) (indirect effect)
- rhoca group -> msna group (msna, ezrb, ezra, 125007749 [MSN], 125001254 [RDX], 125017604 [RDX]); actn4/actn1
- actn4/actn1 --- actb2 group
- msna group --- actb2 group
- prkcab group (prkcab, prkcaa, prkcbb, prkcg, 125003616 [PRKCB]) -> mapk14a group (mapk14a, mapk11, mapk14b, mapk12a, mapk13, 124999917 [P38], zgc:171775); mapk10 group (mapk10, mapk9, mapk8a, mapk8b); mapk3/mapk1 (indirect effect)
- slitrk3a group (slitrk3a, slitrk2, 125000966 [SLITRK1], 125024222 [SLITRK3]) --- ptprdb/125005177 [PTPRD]
- nectin3a group (nectin3a, nectin3b, nectin1b, nectin1a, nectin4b, nectin4a, 125014646 [NECTIN1], 125017638 [NECTIN1], 125017639 [NECTIN1], 125017640 [NECTIN1], 125017641 [NECTIN1], 125017642 [NECTIN1], 125017643 [NECTIN1], 125017644 [NECTIN1], 125017646 [NECTIN1]) --- nectin1b group (nectin1b, nectin1a, 125014646 [NECTIN1], 125017638 [NECTIN1], 125017639 [NECTIN1], 125017640 [NECTIN1], 125017641 [NECTIN1], 125017642 [NECTIN1], 125017643 [NECTIN1], 125017644 [NECTIN1], 125017646 [NECTIN1])
- nectin1b group -> 125023816 [AF6]
- 125023816 [AF6] -> lmo7b/125017403 [LMO7]; ssx2ipa/si:ch211-286b5.4/125008916 [SSX2IP]; actn4/actn1; 125018435 [SORBS1]; 125018749 [VCL]/125022899 [VCL]; cdc42l group
- ssx2ipa/si:ch211-286b5.4/125008916 [SSX2IP] -> actb2 group
- lmo7b/125017403 [LMO7] -> actb2 group
- actn4/actn1 -> actb2 group
- cdc42l group -> iqgap1 (indirect effect)
- 125006269 [RAP1A]/125006718 [RAP1A]/124999895 [RAP1B] -> iqgap1 (indirect effect)
- 125018435 [SORBS1] -> actb2 group
- 125018749 [VCL]/125022899 [VCL] -> actb2 group
- nectin3a/nectin3b/si:ch73-22o12.1 --- si:ch73-22o12.1
- si:ch73-22o12.1 -> 125023816 [AF6]
- GD1b/D-Galactosyl-N-acetyl-D-galactosaminyl-(N-acetylneuraminyl)-D-galactosyl-D-glucosylceramide/N-Acetylneuraminyl-D-galactosyl-N-acetyl-D-galactosaminyl-(N-acetylneuraminyl)-D-galactosyl-D-glucosylceramide --- mag/125015819 [MAG]/125017049 [MAG]
- mag/125015819 [MAG]/125017049 [MAG] -> tuba1a group; dynll1 group (dynll1, dynll2a, dynll2b, 125011710 [DYNLL])
- fynb/fyna/lck -> prkcq; inpp5d (phosphorylation)
- inpp5d -> dok1b/dok2 (indirect effect)
- dok1b/dok2 -> rasa1a (indirect effect)
- cd226 --- si:ch73-22o12.1
- nectin3b group (nectin3a, nectin3b, nectin1b, nectin1a, nectin4b, nectin4a, 125014646 [NECTIN1], 125017638 [NECTIN1], 125017639 [NECTIN1], 125017640 [NECTIN1], 125017641 [NECTIN1], 125017642 [NECTIN1], 125017643 [NECTIN1], 125017644 [NECTIN1], 125017646 [NECTIN1], si:ch73-22o12.1) --- nectin3a/nectin3b
- nectin3a/nectin3b -> 125023816 [AF6]
- nectin1a group (nectin1b, nectin1a, nectin4b, nectin4a, 125014646 [NECTIN1], 125017638 [NECTIN1], 125017639 [NECTIN1], 125017640 [NECTIN1], 125017641 [NECTIN1], 125017642 [NECTIN1], 125017643 [NECTIN1], 125017644 [NECTIN1], 125017646 [NECTIN1]) --- nectin4b/nectin4a
- nectin4b/nectin4a -> 125023816 [AF6]
- cadm4 group (cadm4, cadm1b, cadm1a, cadm2b, cadm2a, cadm3, nectin1b, nectin1a, 125014646 [NECTIN1], 125017638 [NECTIN1], 125017639 [NECTIN1], 125017640 [NECTIN1], 125017641 [NECTIN1], 125017642 [NECTIN1], 125017643 [NECTIN1], 125017644 [NECTIN1], 125017646 [NECTIN1]) --- cadm3
- cadm3 -> caska/125000618 [CASK]; mpp3a group (mpp3a, pals2a, pals2b, 125022535 [MPP3])
- mpp3a group -> actb2 group (indirect effect)
- caska/125000618 [CASK] -> actb2 group (indirect effect)
- cadm1b group (cadm1b, cadm1a, cadm2b, cadm2a, nectin3a, nectin3b, cadm3) --- cadm1b/cadm1a
- cadm1b/cadm1a -> caska/125000618 [CASK]; mpp3a group
- si:ch73-264p11.1 -> fynb/fyna
- fynb/fyna -> plcg1/plcg2/125009887 [PLCG1] (phosphorylation)
- plcg1/plcg2/125009887 [PLCG1] -> Calcium cation (indirect effect)
- plcg1/plcg2/125009887 [PLCG1] -> mapk3/mapk1 (indirect effect)
- 125020787 [CRTAM] --- cadm1b/cadm1a
- si:ch73-22o12.1 --- cd226
- cd226 -> the complex of 125004648 [ITGAL] group + fynb/fyna; 124998162 [GRB2]
- 124998162 [GRB2] -> lcp2b/lcp2a
- 124998162 [GRB2] -> pik3r1 group (pik3r1, pik3r3b, pik3r2, pik3cb, pik3cd, 125009744 [PIK3R1_2_3], 125011199 [PIK3R1_2_3], 125012779 [PIK3R1_2_3], 125009384 [PIK3CA_B_D], 125010793 [PIK3CA_B_D]) (indirect effect)
- pik3r1 group -> akt3b group (indirect effect)
- akt3b group -| foxo1a/125021738 [FOXO1] (phosphorylation)
- lcp2b/lcp2a -> vav3a group (vav3a, vav2, 125004183 [VAV], 125010100 [VAV]) (indirect effect)
- vav3a group -> plcg1/plcg2/125009887 [PLCG1] (indirect effect)
- 124998162 [GRB2] -> inpp5d
- inpp5d -| map2k1/map2k2a/map2k2b; pik3r1 group; traf6 (indirect effect)
- 125000611 [CD28] -> pik3r1 group; 124998162 [GRB2]
- pik3r1 group -> pdpk1b (indirect effect)
- pdpk1b -> akt3b group (indirect effect)

Genes:
- mylk5 (124998363): myosin light chain kinase, smooth muscle isoform X1 [K00907; EC 2.7.11.18]
- mylk4b (125009757): myosin light chain kinase 3 isoform X1 [K00907; EC 2.7.11.18]
- mylk4a (125011146): myosin light chain kinase 2, skeletal/cardiac muscle isoform X1 [K00907; EC 2.7.11.18]
- 125022708: myosin-light-chain kinase [K00907; EC 2.7.11.18]
- 125009384: phosphatidylinositol-4,5-bisphosphate 3-kinase catalytic subunit alpha/beta/delta [K00922; EC 2.7.1.153]
- 125010793: phosphatidylinositol-4,5-bisphosphate 3-kinase catalytic subunit alpha/beta/delta [K00922; EC 2.7.1.153]
- pik3cb (125013336): phosphatidylinositol 4,5-bisphosphate 3-kinase catalytic subunit beta isoform isoform X1 [K00922; EC 2.7.1.153]
- pik3cd (125024403): phosphatidylinositol 4,5-bisphosphate 3-kinase catalytic subunit delta isoform isoform X1 [K00922; EC 2.7.1.153]
- 125009887: phosphatidylinositol phospholipase C, gamma-1 [K01116; EC 3.1.4.11]
- plcg1 (125021358): 1-phosphatidylinositol 4,5-bisphosphate phosphodiesterase gamma-1 [K01116; EC 3.1.4.11]
- ctnnb1 (125016070): catenin beta-1 isoform X1 [K02105]
- 125019954: catenin beta 1 [K02105]
- pik3r1 (124996387): phosphatidylinositol 3-kinase regulatory subunit alpha [K02649]
- pik3r3b (125009281): phosphoinositide-3-kinase, regulatory subunit 3b (gamma) [K02649]
- 125009744: phosphoinositide-3-kinase regulatory subunit alpha/beta/delta [K02649]
- pik3r2 (125010445): phosphatidylinositol 3-kinase regulatory subunit beta isoform X1 [K02649]
- 125011199: phosphoinositide-3-kinase regulatory subunit alpha/beta/delta [K02649]
- 125012779: phosphoinositide-3-kinase regulatory subunit alpha/beta/delta [K02649]
- prkcab (124997961): protein kinase C alpha type isoform X1 [K02677; EC 2.7.11.13]
- prkcaa (125004243): protein kinase C, alpha, a isoform X1 [K02677; EC 2.7.11.13]
- gsk3ba (125017729): glycogen synthase kinase-3 beta isoform X1 [K03083; EC 2.7.11.26]
- inpp5d (125008966): phosphatidylinositol 3,4,5-trisphosphate 5-phosphatase 1 [K03084; EC 3.1.3.86]
- traf6 (125005122): TNF receptor-associated factor 6 [K03175; EC 2.3.2.27]
- fga (125008904): fibrinogen alpha chain [K03903]
- fgb (125009235): fibrinogen beta chain [K03904]
- fgg (125004718): fibrinogen gamma chain [K03905]
- 124995993: partitioning defective protein 3 [K04237]
- 125011240: partitioning defective protein 3 [K04237]
- rasa1a (125011987): ras GTPase-activating protein 1 isoform X1 [K04352]
- 125006269: Ras-related protein Rap-1A [K04353]
- 125006718: Ras-related protein Rap-1A [K04353]
- 124996417: fibroblast growth factor receptor 1 [K04362; EC 2.7.10.1]
- fgfr1a (125011982): fibroblast growth factor receptor 1-A isoform X1 [K04362; EC 2.7.10.1]
- 124998162: growth factor receptor-bound protein 2 [K04364]
- map2k1 (125015166): dual specificity mitogen-activated protein kinase kinase 1 [K04368; EC 2.7.12.2]
- map2k2a (125009454): dual specificity mitogen-activated protein kinase kinase 2a [K04369; EC 2.7.12.2]
- map2k2b (125010654): LOW QUALITY PROTEIN: dual specificity mitogen-activated protein kinase kinase 2b [K04369; EC 2.7.12.2]
- mapk3 (124997478): mitogen-activated protein kinase 3 [K04371; EC 2.7.11.24]
- mapk1 (125012106): mitogen-activated protein kinase 1 [K04371; EC 2.7.11.24]
- 124998073: ras-related C3 botulinum toxin substrate 1 [K04392]
- 125023006: ras-related C3 botulinum toxin substrate 1-like [K04392]
- 125006588: cell division control protein 42 homolog isoform X1 [K04393]
- cdc42l (125016280): cell division cycle 42, like [K04393]
- 125020027: cell division control protein 42 homolog [K04393]
- 125021012: cell division control protein 42 homolog isoform X1 [K04393]
- pak1 (125013133): serine/threonine-protein kinase PAK 1 isoform X1 [K04409; EC 2.7.11.1]
- pak2b (125009338): serine/threonine-protein kinase PAK 2b [K04410; EC 2.7.11.1]
- 125024123: p21-activated kinase 2 [K04410; EC 2.7.11.1]
- mapk10 (124997018): mitogen-activated protein kinase 10 isoform X1 [K04440; EC 2.7.11.24]
- mapk9 (125008712): mitogen-activated protein kinase 9 [K04440; EC 2.7.11.24]
- mapk8a (125019343): mitogen-activated protein kinase 8 isoform X1 [K04440; EC 2.7.11.24]
- mapk8b (125022122): mitogen-activated protein kinase 8 isoform X1 [K04440; EC 2.7.11.24]
- mapk14a (124997305): mitogen-activated protein kinase 14A isoform X1 [K04441; EC 2.7.11.24]
- mapk11 (124999916): mitogen-activated protein kinase 11 [K04441; EC 2.7.11.24]
- 124999917: p38 MAP kinase [K04441; EC 2.7.11.24]
- mapk14b (125006555): mitogen-activated protein kinase 14B isoform X1 [K04441; EC 2.7.11.24]
- zgc:171775 (125010906): STKc_p38 domain-containing protein [K04441; EC 2.7.11.24]
- mapk12a (125015404): mitogen-activated protein kinase 12 [K04441; EC 2.7.11.24]
- mapk13 (125019204): mitogen-activated protein kinase 13 [K04441; EC 2.7.11.24]
- akt3b (125004613): RAC-gamma serine/threonine-protein kinase [K04456; EC 2.7.11.1]
- akt2 (125013339): RAC-beta serine/threonine-protein kinase [K04456; EC 2.7.11.1]
- akt3a (125018547): RAC-gamma serine/threonine-protein kinase isoform X1 [K04456; EC 2.7.11.1]
- 125020875: RAC serine/threonine-protein kinase [K04456; EC 2.7.11.1]
- akt1 (125023675): RAC-alpha serine/threonine-protein kinase isoform X1 [K04456; EC 2.7.11.1]
- rhoab (125005026): rho-related GTP-binding protein RhoA-B [K04513]
- 125006645: transforming protein RhoA [K04513]
- rhoca (125007385): ras homolog family member Ca isoform X1 [K04513]
- 125011903: rho-related GTP-binding protein RhoA-D [K04513]
- 125011912: rho-related GTP-binding protein RhoA-C-like [K04513]
- appa (125001131): amyloid beta (A4) precursor protein a isoform X1 [K04520]
- 125018012: amyloid-beta A4 protein-like [K04520]
- 125013951: interleukin 1 receptor accessory protein [K04723]
- scn8ab (125006307): voltage-gated sodium channel type VIII alpha [K04840]
- scn8aa (125013419): voltage-gated sodium channel type VIII alpha [K04840]
- kcna1b (125000111): potassium voltage-gated channel Shaker-related subfamily A member 1 [K04874]
- kcna1a (125014767): potassium voltage-gated channel Shaker-related subfamily A member 1 [K04874]
- 125007125: potassium voltage-gated channel Shaker-related subfamily A member 2 [K04875]
- kcna2b (125011704): potassium voltage-gated channel Shaker-related subfamily A member 2 [K04875]
- kcna4 (125005370): potassium voltage-gated channel Shaker-related subfamily A member 4 [K04877]
- 125014768: shaker-related potassium channel tsha2-like [K04879]
- kcnq3 (125010901): potassium voltage-gated channel KQT-like subfamily member 3 [K04928]
- trpc6b (125013092): transient receptor potential cation channel subfamily C member 6 [K04969]
- trpc6a (125021458): transient receptor potential cation channel subfamily C member 6 [K04969]
- kdr (125009413): vascular endothelial growth factor receptor 2 [K05098; EC 2.7.10.1]
- ntrk3b (125005775): neurotrophic tyrosine kinase, receptor type 3 [K05101; EC 2.7.10.1]
- 125015523: neurotrophic tyrosine kinase, receptor type 3 [K05101; EC 2.7.10.1]
- 125000864: interleukin 1 receptor accessory protein-like [K05170]
- il1rapl2 (125008618): interleukin 1 receptor accessory protein-like [K05170]
- il1rapl1a (125017915): interleukin 1 receptor accessory protein-like [K05170]
- baiap2a (124997317): brain-specific angiogenesis inhibitor 1-associated protein 2a isoform X1 [K05627]
